Organism: Cajanus cajan. Proteins placed by automatic annotation (unreviewed entries).

Member: 15-cis-phytoene desaturase (EC 1.3.5.5). Genes: KK1_019850 (A0A151U8P0)
  2 a plastoquinone + 15-cis-phytoene = 9,9',15-tri-cis-zeta-carotene + 2 a plastoquinol [RHEA:30287]
Member: 9,9'-di-cis-zeta-carotene desaturase (EC 1.3.5.6). Genes: KK1_007127 (A0A151U5C7)
  9,9'-di-cis-zeta-carotene + 2 a quinone = 7,7',9,9'-tetra-cis-lycopene + 2 a quinol [RHEA:30955]

Pathway: lycopene biosynthesis (carotenoid biosynthesis) in Cajanus cajan.
